# Oxidative phosphorylation - Nitrosomonas eutropha
KEGG pathway net00190
Organism: Nitrosomonas eutropha (Prokaryotes > Bacteria > Betaproteobacteria > Nitrosomonas)
Projected from a reference pathway through KEGG orthologs, so not all of it need apply to this organism.
Class: Metabolism > Energy metabolism

Reactions
* Succinate + Quinone => Fumarate + Hydroquinone. Quinone + Succinate <=> Hydroquinone + Fumarate (R02164, EC 1.3.5.1). Catalysed by succinate dehydrogenase flavoprotein subunit: Neut_2486; succinate dehydrogenase iron-sulfur subunit: Neut_0863; succinate dehydrogenase cytochrome b subunit: Neut_2484; succinate dehydrogenase membrane anchor subunit: Neut_2485.
* Ubiquinone + NADH + H+ => Ubiquinol + NAD+. Ubiquinone + NADH + H+ + 4 H+ <=> Ubiquinol + NAD+ + 4 H+ (R11945, EC 7.1.1.2). Catalysed by NADH-quinone oxidoreductase subunit A: Neut_0922; NADH-quinone oxidoreductase subunit B: Neut_0923; NADH-quinone oxidoreductase subunit C: Neut_0924; NADH-quinone oxidoreductase subunit D: Neut_0925; NADH-quinone oxidoreductase subunit E: Neut_0926; NADH-quinone oxidoreductase subunit F: Neut_0927; NADH-quinone oxidoreductase subunit G: Neut_0928; NADH-quinone oxidoreductase subunit H: Neut_0929; NADH-quinone oxidoreductase subunit I: Neut_0930; NADH-quinone oxidoreductase subunit J: Neut_0931; NADH-quinone oxidoreductase subunit K: Neut_0932; NADH-quinone oxidoreductase subunit L: Neut_0933; NADH-quinone oxidoreductase subunit M: Neut_0934; NADH-quinone oxidoreductase subunit N: Neut_0935.

Other genes on the map
* Neut_1582: cytochrome c oxidase, subunit I [K00404; EC 7.1.1.9]
* Neut_1583: cytochrome c oxidase cbb3-type subunit II [K00405]
* Neut_1404: cytochrome c oxidase cbb3-type subunit III [K00406]
* Neut_1110: ubiquinol-cytochrome c reductase, iron-sulfur subunit [K00411; EC 7.1.1.8]
* Neut_1111: Cytochrome b\/b6, N-terminal domain [K00412]
* Neut_1112: ubiquinol-cytochrome c reductase cytochrome c1 subunit [K00413]
* Neut_0351: Polyphosphate kinase [K00937; EC 2.7.4.1]
* Neut_0271: ATP synthase F0 subcomplex A subunit [K02108]
* Neut_2017: ATP synthase F0 subcomplex A subunit [K02108]
* Neut_2019: ATP synthase F0 subcomplex B subunit [K02109]
* Neut_0272: ATP synthase F0, C subunit [K02110]
* Neut_0275: ATP synthase F1 subcomplex alpha subunit [K02111; EC 7.1.2.2, 7.2.2.1]
* Neut_2020: ATP synthase F1, alpha subunit [K02111; EC 7.1.2.2, 7.2.2.1]
* Neut_0277: ATP synthase F1 subcomplex beta subunit [K02112; EC 7.1.2.2, 7.2.2.1]
* Neut_2013: ATP synthase F1, beta subunit [K02112; EC 7.1.2.2, 7.2.2.1]
* Neut_0274: F-type H+-transporting ATPase subunit delta [K02113]
* Neut_0278: ATP synthase F1 subcomplex epsilon subunit [K02114]
* Neut_2014: H+-transporting two-sector ATPase, delta/epsilon subunit [K02114]
* Neut_2389: protoheme IX farnesyltransferase [K02257; EC 2.5.1.141]
* Neut_2393: cytochrome c oxidase assembly protein CtaG\/Cox11 [K02258]
* Neut_0588: cytochrome oxidase assembly [K02259; EC 1.17.99.9]
* Neut_1875: cytochrome c oxidase, subunit I [K02274; EC 7.1.1.9]
* Neut_2394: Cytochrome-c oxidase [K02274; EC 7.1.1.9]
* Neut_1874: cytochrome c oxidase, subunit II [K02275; EC 7.1.1.9]
* Neut_2395: cytochrome c oxidase, subunit II [K02275; EC 7.1.1.9]
* Neut_2392: cytochrome c oxidase, subunit III [K02276; EC 7.1.1.9]
* Neut_0697: cytochrome bo3 quinol oxidase subunit 2 [K02297; EC 7.1.1.3]
* Neut_0696: cytochrome bo3 quinol oxidase subunit 1 apoprotein [K02298; EC 7.1.1.3]
* Neut_0695: cytochrome o ubiquinol oxidase subunit III [K02299]
* Neut_0694: cytochrome o ubiquinol oxidase subunit IV [K02300]
* Neut_0652: FAD-dependent pyridine nucleotide-disulfide oxidoreductase [K03885; EC 1.6.5.9]
* Neut_2242: cytochrome c [K08738]

Modules complete in this genome
* NADH:quinone oxidoreductase, prokaryotes (M00144)
* Succinate dehydrogenase, prokaryotes (M00149)
* Cytochrome bc1 complex respiratory unit (M00151)
* Cytochrome c oxidase, prokaryotes (M00155)
* Cytochrome o ubiquinol oxidase (M00417)
* F-type ATPase, prokaryotes and chloroplasts (M00157)
